Organism: Aristophania vespae. Proteins placed by automatic annotation (unreviewed entries).

Other members. Genes: GT348_00595 (A0A6P1NEN7)

Pathway: osmoregulated periplasmic glucan (OPG) biosynthesis (glycan metabolism) in Aristophania vespae.
